A KEGG organism pathway
Organism: Melampsora larici-populina (Eukaryotes > Fungi > Basidiomycetes > Pucciniomycetes)
Genes are placed on KEGG's reference pathway by orthology. The organism may not use every step.

## Reaction sequence 1 (genes listed for only part of it)
1) Formaldehyde => Glycerone. Reaction R01440. No gene is listed for this step.
2) Glycerone => Glycerone phosphate. ATP + Glycerone <=> ADP + Glycerone phosphate (R01011, EC 2.7.1.29). Catalysed by triose/dihydroxyacetone kinase / FAD-AMP lyase (cyclizing): MELLADRAFT_50347.
3) Glycerone phosphate <=> D-Fructose 1,6-bisphosphate. D-Fructose 1,6-bisphosphate <=> Glycerone phosphate + D-Glyceraldehyde 3-phosphate (R01068, EC 4.1.2.13). Catalysed by fructose-bisphosphate aldolase, class II: MELLADRAFT_70474.
4) D-Fructose 1,6-bisphosphate => D-Fructose 6-phosphate. D-Fructose 1,6-bisphosphate + H2O <=> D-Fructose 6-phosphate + Orthophosphate (R00762, EC 3.1.3.11). Catalysed by fructose-1,6-bisphosphatase I: MELLADRAFT_72840.

## Reaction sequence 2 (genes listed for only part of it)
1) 3-Phospho-D-glycerate => 3-Phosphonooxypyruvate. 3-Phospho-D-glycerate + NAD+ <=> 3-Phosphonooxypyruvate + NADH + H+ (R01513, EC 1.1.1.95). Catalysed by D-3-phosphoglycerate dehydrogenase / 2-oxoglutarate reductase: MELLADRAFT_92254.
2) 3-Phosphonooxypyruvate => O-Phospho-L-serine. O-Phospho-L-serine + 2-Oxoglutarate <=> 3-Phosphonooxypyruvate + L-Glutamate (R04173, EC 2.6.1.52). Catalysed by phosphoserine aminotransferase: MELLADRAFT_44928.
3) O-Phospho-L-serine => L-Serine. Reaction R00582. No gene is listed for this step.

## Further reactions
* Glycine => L-Serine. 5,10-Methylenetetrahydrofolate + Glycine + H2O <=> Tetrahydrofolate + L-Serine (R00945, EC 2.1.2.1). Catalysed by glycine hydroxymethyltransferase: MELLADRAFT_53874.
* L-Serine => Hydroxypyruvate. L-Serine + Glyoxylate <=> Hydroxypyruvate + Glycine (R00588, EC 2.6.1.45). Catalysed by alanine-glyoxylate transaminase / serine-glyoxylate transaminase / serine-pyruvate transaminase: MELLADRAFT_117502.
* 2-Phospho-D-glycerate <=> Phosphoenolpyruvate. 2-Phospho-D-glycerate <=> Phosphoenolpyruvate + H2O (R00658, EC 4.2.1.11). Catalysed by enolase 1/2/3: MELLADRAFT_45638.
* Acetate <=> Acetyl-CoA. ATP + Acetate + CoA <=> AMP + Diphosphate + Acetyl-CoA (R00235, EC 6.2.1.1). Catalysed by acetyl-CoA synthetase: MELLADRAFT_75563.
* D-Fructose 6-phosphate => D-Fructose 1,6-bisphosphate. ATP + D-Fructose 6-phosphate <=> ADP + D-Fructose 1,6-bisphosphate (R00756, EC 2.7.1.11). Catalysed by 6-phosphofructokinase 1: MELLADRAFT_118403.
* L-Serine => 5,10-Methylenetetrahydromethanopterin. L-Serine + 5,6,7,8-Tetrahydromethanopterin <=> 5,10-Methylenetetrahydromethanopterin + Glycine + H2O (R09099, EC 2.1.2.1). Catalysed by glycine hydroxymethyltransferase: MELLADRAFT_53874.
* 2-Phospho-D-glycerate <=> 3-Phospho-D-glycerate (R01518, EC 5.4.2.11). Catalysed by 2,3-bisphosphoglycerate-dependent phosphoglycerate mutase: MELLADRAFT_107911.
* Formate => CO2. Formate + NAD+ <=> H+ + CO2 + NADH (R00519, EC 1.17.1.9). Catalysed by formate dehydrogenase: MELLADRAFT_105917.
* S-(Hydroxymethyl)glutathione => S-Formylglutathione. S-(Hydroxymethyl)glutathione + NAD+ <=> S-Formylglutathione + NADH + H+ (R06983, EC 1.1.1.284). Catalysed by S-(hydroxymethyl)glutathione dehydrogenase / alcohol dehydrogenase: MELLADRAFT_53123.
* S-Formylglutathione => Formate. S-Formylglutathione + H2O <=> Formate + Glutathione (R00527, EC 3.1.2.12). Catalysed by S-formylglutathione hydrolase: MELLADRAFT_74892.
* Methanol => Formaldehyde. Methanol + Oxygen <=> Formaldehyde + Hydrogen peroxide (R00608, EC 1.1.3.13). Catalysed by alcohol oxidase: MELLADRAFT_93496.

## Compounds on the reference map, across all species
CO2; Pyruvate; Acetyl-CoA; Acetate; Oxaloacetate; Glycine; Glyoxylate; Formate; L-Serine; Formaldehyde; Phosphoenolpyruvate; L-Tyrosine; D-Fructose 6-phosphate; Tetrahydrofolate; Glycerone phosphate; D-Glyceraldehyde 3-phosphate; Methanol; 5,10-Methylenetetrahydrofolate; (S)-Malate; Hydroxypyruvate; Glycerone; 3-Phospho-D-glycerate; D-Ribulose 5-phosphate; Methylamine; Acetyl phosphate; D-Xylulose 5-phosphate; CO; D-Glycerate; 2-Oxoadipate; D-Fructose 1,6-bisphosphate; Tyramine; Dimethylamine; Trimethylamine; Sulfoacetaldehyde; 2-Phospho-D-glycerate; Methanofuran; Coenzyme F420; Formylmethanofuran; O-Phospho-L-serine; S-Formylglutathione; N-Methyl-L-glutamate; Reduced coenzyme F420; Trimethylamine N-oxide; 5,6,7,8-Tetrahydromethanopterin; 5-Formyl-5,6,7,8-tetrahydromethanopterin; Methane; 3-Phosphonooxypyruvate; Coenzyme M; 2-(Methylthio)ethanesulfonate; 5,10-Methenyltetrahydromethanopterin; L-Malyl-CoA; 5,10-Methylenetetrahydromethanopterin; 5-Methyl-5,6,7,8-tetrahydromethanopterin; Coenzyme B; 5-Amino-6-(1-D-ribitylamino)uracil; Coenzyme M 7-mercaptoheptanoylthreonine-phosphate heterodisulfide; 3-Sulfopyruvate; D-arabino-Hex-3-ulose 6-phosphate; (2R)-O-Phospho-3-sulfolactate; (2R)-3-Sulfolactate; S-(Hydroxymethyl)glutathione; (R)-(Homo)2-citrate; 2-Oxopimelate; 2-Oxosuberate; 7-Oxoheptanoic acid; 7-Mercaptoheptanoic acid; 7-Mercaptoheptanoylthreonine; (-)-threo-Iso(homo)2-citrate; (R)-(Homo)3-citrate; (-)-threo-Iso(homo)3-citrate; 5-Methyl-H4SPT; Tetrahydrosarcinapterin; Coenzyme F420-3; Coenzyme F420-1; Coenzyme F420-0; 7,8-Didemethyl-8-hydroxy-5-deazariboflavin; (2S)-Lactyl-2-diphospho-5'-guanosine; (2S)-2-Phospholactate; cis-(Homo)2-aconitate; cis-(Homo)3-aconitate; gamma-Glutamyltyramine; (5-Formylfuran-3-yl)methyl phosphate; [5-(Aminomethyl)furan-3-yl]methyl phosphate; [5-(Aminomethyl)furan-3-yl]methyl diphosphate; (4-{4-[2-(gamma-L-Glutamylamino)ethyl]phenoxymethyl}furan-2-yl)methanamine; 5-Amino-5-(4-hydroxybenzyl)-6-(D-ribitylimino)-5,6-dihydrouracil; Dehydro coenzyme F420-0; Enolpyruvoyl-2-diphospho-5'-guanosine

The pathway described above: Methane metabolism - Melampsora larici-populina
KEGG pathway mlr00680
Class: Metabolism > Energy metabolism

Methane is metabolized principally by methanotrophs and methanogens in the global carbon cycle. Methanotrophs consume methane as the only source of carbon, while methanogens produce methane as a metabolic byproduct. Methylotrophs, which are microorganisms that can obtain energy for growth by oxidizing one-carbon compounds, such as methanol and methane, are situated between methanotrophs and methanogens. Methanogens can obtain energy for growth by converting a limited number of substrates to methane under anaerobic conditions. Three types of methanogenic pathways are known: CO2 to methane, methanol to methane, and acetate to methane. Methanogens use 2-mercaptoethanesulfonate (CoM; coenzyme M) as the terminal methyl carrier in methanogenesis and have four enzymes for CoM biosynthesis. Coenzyme B-Coenzyme M heterodisulfide reductase (Hdr), requiring for the final reaction steps of methanogenic pathway, is divided into two types: cytoplasmic HdrABC in most methanogens and membrane-bound HdrED in Methanosarcina species. In methanotrophs and methyltrophs methane is oxidized to form formaldehyde, which is at the diverging point for further oxidation to CO2 for energy source and assimilation for biosynthesis. There are three pathways that convert formaldehyde to C2 or C3 compounds: serine pathway, ribulose monophosphate pathway, and xylulose monophosphate pathway. The first two pathways are found in prokaryotes and the third is found in yeast. As a special case of methylotrophs, various amines can be used as carbon sources in trimethylamine metabolism.

## Related pathways
* Glycolysis / Gluconeogenesis; Pentose phosphate pathway; Glycine, serine and threonine metabolism; Lysine biosynthesis; Glyoxylate and dicarboxylate metabolism; Riboflavin metabolism; Folate biosynthesis; Nitrogen metabolism; Sulfur metabolism
